Predicted complex KCNK4-NDFIP1-PTPRN2
Organism: Homo sapiens
Complex Portal accession: CPX-13896

Components:
1. PTPRN2 (Receptor-type tyrosine-protein phosphatase N2, UniProt Q92932)
2. NDFIP1 (NEDD4 family-interacting protein 1, UniProt Q9BT67)
3. KCNK4 (Potassium channel subfamily K member 4, UniProt Q9NYG8)

hu.MAP: huMAP3_09257.1
Evidence: machine learning method evidence used in automatic assertion (ECO:0008004)